# Pyrimidine metabolism - Desulfurococcus mucosus
KEGG pathway dmu00240
Organism: Desulfurococcus mucosus (Prokaryotes > Archaea > Thermoproteota > Desulfurococcus)
Derived from the reference map by orthology, which does not show that the pathway is active here.
Only part of this genome's gene assignments is listed here.
Class: Metabolism > Nucleotide metabolism

[De novo pyrimidine biosynthesis, glutamine (+ PRPP) => UMP (module M00051, partly present)]
1) L-Glutamine => Carbamoyl phosphate. Reaction R00575.
2) Carbamoyl phosphate => N-Carbamoyl-L-aspartate. Carbamoyl phosphate + L-Aspartate <=> Orthophosphate + N-Carbamoyl-L-aspartate (R01397, EC 2.1.3.2). Catalysed by aspartate carbamoyltransferase catalytic subunit: Desmu_0535.
3) N-Carbamoyl-L-aspartate <=> (S)-Dihydroorotate. Reaction R01993.
4) (S)-Dihydroorotate <=> Orotate. (S)-Dihydroorotate + NAD+ <=> Orotate + H+ + NADH (R01869, EC 1.3.1.14). Catalysed by dihydroorotate dehydrogenase electron transfer subunit: Desmu_0563; dihydroorotate dehydrogenase (NAD+) catalytic subunit: Desmu_0562.
5) Orotate + 5-Phospho-alpha-D-ribose 1-diphosphate <=> Orotidine 5'-phosphate. Orotidine 5'-phosphate + Diphosphate <=> Orotate + 5-Phospho-alpha-D-ribose 1-diphosphate (R01870, EC 2.4.2.10). Catalysed by orotate phosphoribosyltransferase: Desmu_0564.
6) Orotidine 5'-phosphate => UMP. Orotidine 5'-phosphate <=> UMP + CO2 (R00965, EC 4.1.1.23). Catalysed by orotidine-5'-phosphate decarboxylase: Desmu_0565.

[Pyrimidine ribonucleotide biosynthesis, UMP => UDP/UTP,CDP/CTP (module M00052, partly present)]
1) UMP <=> UDP. ATP + UMP <=> ADP + UDP (R00158, EC 2.7.4.22). Catalysed by uridylate kinase: Desmu_0024.
2) UDP <=> UTP. Reaction R00156.
3) UTP => CTP. ATP + UTP + Ammonia <=> ADP + Orthophosphate + CTP (R00571, EC 6.3.4.2). Catalysed by CTP synthase: Desmu_0220. Alternatively: ATP + UTP + L-Glutamine + H2O <=> ADP + Orthophosphate + CTP + L-Glutamate (R00573, EC 6.3.4.2). Catalysed by CTP synthase: Desmu_0220.
4) CTP <=> CDP. Reaction R00570.

[Further reactions]
- dUMP => dTMP. 5,10-Methylenetetrahydrofolate + dUMP + NADPH + H+ <=> Tetrahydrofolate + dTMP + NADP+ (R06613, EC 2.1.1.148). Catalysed by thymidylate synthase (FAD): Desmu_1128.
- dTMP => dTDP. ATP + dTMP <=> ADP + dTDP (R02094, EC 2.7.4.9). Catalysed by dTMP kinase: Desmu_0692.
- Uracil => UMP. UMP + Diphosphate <=> Uracil + 5-Phospho-alpha-D-ribose 1-diphosphate (R00966, EC 2.4.2.9). Catalysed by uracil phosphoribosyltransferase: Desmu_0457, Desmu_0881.
- UMP => Uracil. UMP + Orthophosphate <=> Uracil + D-Ribose 1,5-bisphosphate (R10838, EC 2.4.2.57). Catalysed by AMP phosphorylase: Desmu_0291.
- Uridine <=> Uracil. Uridine + Orthophosphate <=> Uracil + alpha-D-Ribose 1-phosphate (R01876, EC 2.4.2.3). Catalysed by uridine phosphorylase: Desmu_0888.
- dUMP => dUDP. ATP + dUMP <=> ADP + dUDP (R02098, EC 2.7.4.9). Catalysed by dTMP kinase: Desmu_0692.
- Deoxyuridine <=> Uracil. Deoxyuridine + Orthophosphate <=> Uracil + 2-Deoxy-D-ribose 1-phosphate (R02484, EC 2.4.2.3). Catalysed by uridine phosphorylase: Desmu_0888.
- UTP => dUTP. UTP + Formate <=> dUTP + CO2 + H2O (R11635, EC 1.1.98.6). Catalysed by ribonucleoside-triphosphate reductase (formate): Desmu_1124.
- CMP <=> CDP. ATP + CMP <=> ADP + CDP (R00512, EC 2.7.4.25). Catalysed by CMP/dCMP kinase: Desmu_1153.
- CMP => Cytosine. CMP + Orthophosphate <=> Cytosine + D-Ribose 1,5-bisphosphate (R10837, EC 2.4.2.57). Catalysed by AMP phosphorylase: Desmu_0291.
- dCMP <=> dCDP. ATP + dCMP <=> ADP + dCDP (R01665, EC 2.7.4.25). Catalysed by CMP/dCMP kinase: Desmu_1153.
- Deoxycytidine => Deoxyuridine. Deoxycytidine + H2O <=> Deoxyuridine + Ammonia (R02485, EC 3.5.4.5). Catalysed by cytidine deaminase: Desmu_0351.
- dCTP => dUTP. dCTP + H2O <=> dUTP + Ammonia (R02325, EC 3.5.4.13). Catalysed by dCTP deaminase: Desmu_1137.
- Cytidine => Uridine. Cytidine + H2O <=> Uridine + Ammonia (R01878, EC 3.5.4.5). Catalysed by cytidine deaminase: Desmu_0351.
- CTP => dCTP. CTP + Formate <=> dCTP + CO2 + H2O (R11636, EC 1.1.98.6). Catalysed by ribonucleoside-triphosphate reductase (formate): Desmu_1124.

[Modules complete in this genome]
- Pentose bisphosphate pathway (nucleoside degradation), archaea, nucleoside/NMP => 3-PGA/glycerone phosphate (M00968)
